Hexose metabolism in Gluconacetobacter diazotrophicus PA1 5

Class: Carbohydrate metabolism. Proteins placed by automatic annotation (unreviewed entries).

Member: aldose 1-epimerase (EC 5.1.3.3). Genes: galM (GDI0866, A9HBF6)
  alpha-D-glucose = beta-D-glucose [RHEA:10264]
